L-histidine biosynthesis in Mariprofundus ferrooxydans PV-1

Class: Amino-acid biosynthesis. Proteins placed by automatic annotation (unreviewed entries).

Sub-pathway: L-histidine from 5-phospho-alpha-D-ribose 1-diphosphate
Step 1 of 9: ATP phosphoribosyltransferase (EC 2.4.2.17). Genes: hisG (SPV1_08186, Q0EX89)
  1-(5-phospho-beta-D-ribosyl)-ATP + diphosphate = 5-phospho-alpha-D-ribose 1-diphosphate + ATP [RHEA:18473]
Step 2 of 9: phosphoribosyl-ATP diphosphatase (EC 3.6.1.31). Genes: hisE (SPV1_04068, Q0F3H7)
  1-(5-phospho-beta-D-ribosyl)-ATP + H2O = 1-(5-phospho-beta-D-ribosyl)-5'-AMP + diphosphate + H(+) [RHEA:22828]
Step 3 of 9: phosphoribosyl-AMP cyclohydrolase (EC 3.5.4.19); phosphoribosyl-ATP diphosphatase (EC 3.6.1.31). Genes: hisI (SPV1_04063, Q0F3H8)
  1-(5-phospho-beta-D-ribosyl)-5'-AMP + H2O = 1-(5-phospho-beta-D-ribosyl)-5-[(5-phospho-beta-D-ribosylamino)methylideneamino]imidazole-4-carboxamide [RHEA:20049]
  1-(5-phospho-beta-D-ribosyl)-ATP + H2O = 1-(5-phospho-beta-D-ribosyl)-5'-AMP + diphosphate + H(+) [RHEA:22828]
Step 4 of 9: 1-(5-phosphoribosyl)-5-[(5-phosphoribosylamino)methylideneamino]imidazole-4-carboxamide isomerase (EC 5.3.1.16). Genes: hisA (SPV1_08156, Q0EX95)
  1-(5-phospho-beta-D-ribosyl)-5-[(5-phospho-beta-D-ribosylamino)methylideneamino]imidazole-4-carboxamide = 5-[(5-phospho-1-deoxy-D-ribulos-1-ylimino)methylamino]-1-(5-phospho-beta-D-ribosyl)imidazole-4-carboxamide [RHEA:15469]
Step 5 of 9: imidazole glycerol-phosphate synthase (EC 4.3.2.10). Genes: hisF (SPV1_08151, Q0EX96)
  5-[(5-phospho-1-deoxy-D-ribulos-1-ylimino)methylamino]-1-(5-phospho-beta-D-ribosyl)imidazole-4-carboxamide + L-glutamine = D-erythro-1-(imidazol-4-yl)glycerol 3-phosphate + 5-amino-1-(5-phospho-beta-D-ribosyl)imidazole-4-carboxamide + L-glutamate + H(+) [RHEA:24793]
Step 5 of 9: imidazole glycerol-phosphate synthase (EC 4.3.2.10); glutaminase (EC 3.5.1.2). Genes: hisH (SPV1_08166, Q0EX93)
  5-[(5-phospho-1-deoxy-D-ribulos-1-ylimino)methylamino]-1-(5-phospho-beta-D-ribosyl)imidazole-4-carboxamide + L-glutamine = D-erythro-1-(imidazol-4-yl)glycerol 3-phosphate + 5-amino-1-(5-phospho-beta-D-ribosyl)imidazole-4-carboxamide + L-glutamate + H(+) [RHEA:24793]
  L-glutamine + H2O = L-glutamate + NH4(+) [RHEA:15889]
Step 6 of 9: imidazoleglycerol-phosphate dehydratase (EC 4.2.1.19). Genes: hisB (SPV1_08171, Q0EX92)
  D-erythro-1-(imidazol-4-yl)glycerol 3-phosphate = 3-(imidazol-4-yl)-2-oxopropyl phosphate + H2O [RHEA:11040]
Step 7 of 9: histidinol-phosphate transaminase (EC 2.6.1.9). Genes: hisC (SPV1_08176, Q0EX91), hisC (SPV1_08656, Q0EYT2)
  L-histidinol phosphate + 2-oxoglutarate = 3-(imidazol-4-yl)-2-oxopropyl phosphate + L-glutamate [RHEA:23744]
Step 8 of 9: histidinol-phosphatase (EC 3.1.3.15). Genes: SPV1_02667 (Q0F1T5)
  L-histidinol phosphate + H2O = L-histidinol + phosphate [RHEA:14465]
Step 9 of 9: histidinol dehydrogenase (EC 1.1.1.23). Genes: hisD (SPV1_08181, Q0EX90)
  L-histidinol + 2 NAD(+) + H2O = L-histidine + 2 NADH + 3 H(+) [RHEA:20641]
